Hopanoid biosynthesis in Verrucosispora sioxanthis

Class: Secondary metabolite biosynthesis. Proteins placed by automatic annotation (unreviewed entries).

Other members. Genes: ENC19_25865 (A0A6M1LBY0)
